# Cytoskeleton organisation > microfilament network > myosin microfilament-based motor protein activities > class VIII myosin

Organism: Oryza alta
Source: MapMan bin assignment (PLAZA 5.0)

Genes assigned to this bin (3):
- GWHGAZTO009133
- GWHGAZTO044569
- GWHGAZTO061462

Identifier: 20.2.4.2
Parent bin: Cytoskeleton organisation > microfilament network > myosin microfilament-based motor protein activities
